# Butanoate metabolism - Vigna unguiculata (cowpea)
KEGG pathway vun00650
Organism: Vigna unguiculata (cowpea) (Eukaryotes > Plants > Eudicots > Pea family)
Projected from a reference pathway through KEGG orthologs, so not all of it need apply to this organism.
Class: Metabolism > Carbohydrate metabolism

## GABA (gamma-Aminobutyrate) shunt (module M00027, complete in this genome)
Step 1: L-Glutamate => 4-Aminobutanoate. L-Glutamate <=> 4-Aminobutanoate + CO2 (R00261, EC 4.1.1.15). Catalysed by glutamate decarboxylase: 114176337, 114176679, 114177373, 114179123, 114182353, 114182739, 114188225, 114193568.
Step 2: 4-Aminobutanoate <=> Succinate semialdehyde. 4-Aminobutanoate + Pyruvate <=> Succinate semialdehyde + L-Alanine (R10178, EC 2.6.1.96). Catalysed by 4-aminobutyrate---pyruvate transaminase: POP2 (114170004).
Step 3: Succinate semialdehyde => Succinate. Succinate semialdehyde + NAD+ + H2O <=> Succinate + NADH + H+ (R00713, EC 1.2.1.24). Catalysed by succinate-semialdehyde dehydrogenase, mitochondrial: ALDH5F1 (114175660).

## Ketone body biosynthesis, acetyl-CoA => acetoacetate/3-hydroxybutyrate/acetone (module M00088, partly present)
Step 1: Acetyl-CoA <=> Acetoacetyl-CoA. 2 Acetyl-CoA <=> CoA + Acetoacetyl-CoA (R00238, EC 2.3.1.9). Catalysed by acetyl-CoA C-acetyltransferase: 114175812, ACAT2 (114194242).
Step 2: Acetoacetyl-CoA + Acetyl-CoA => (S)-3-Hydroxy-3-methylglutaryl-CoA. (S)-3-Hydroxy-3-methylglutaryl-CoA + CoA <=> Acetyl-CoA + H2O + Acetoacetyl-CoA (R01978, EC 2.3.3.10). Catalysed by hydroxymethylglutaryl-CoA synthase: HMGS (114173870), 114176333, 114181088.
Step 3: (S)-3-Hydroxy-3-methylglutaryl-CoA => Acetoacetate + Acetyl-CoA. (S)-3-Hydroxy-3-methylglutaryl-CoA <=> Acetyl-CoA + Acetoacetate (R01360, EC 4.1.3.4). Catalysed by hydroxymethylglutaryl-CoA lyase: 114188835, 114191544, 114193871.
Step 4: Acetoacetate <=> (R)-3-Hydroxybutanoate. Reaction R01361. No gene is listed for this step.
Step 5: From the product of step 3: Acetoacetate => Acetone. Reaction R01366. No gene is listed for this step.

## Further reactions
Pyruvate => (S)-2-Acetolactate. (S)-2-Acetolactate + CO2 <=> 2 Pyruvate (R00226, EC 2.2.1.6). Catalysed by acetolactate synthase I/II/III large subunit: 114163805, 114187884; acetolactate synthase I/III small subunit: 114179695.
Butanoic acid => Butanoyl-CoA. ATP + Butanoic acid + CoA <=> AMP + Diphosphate + Butanoyl-CoA (R01176, EC 6.2.1.2). Catalysed by acetate/butyrate---CoA ligase: 114178007, 114186597.
Crotonoyl-CoA <=> (S)-3-Hydroxybutanoyl-CoA. (S)-3-Hydroxybutanoyl-CoA <=> Crotonoyl-CoA + H2O (R03026, EC 4.2.1.17). Catalysed by enoyl-CoA hydratase: ECHIA (114179801).
(S)-3-Hydroxybutanoyl-CoA <=> Acetoacetyl-CoA. (S)-3-Hydroxybutanoyl-CoA + NADP+ <=> Acetoacetyl-CoA + NADPH + H+ (R01976, EC 1.1.1.157). Catalysed by 3-hydroxybutyryl-CoA dehydrogenase: 114168303.
2-Oxoglutarate => 2-Hydroxyglutarate. 2-Hydroxyglutarate + FAD <=> 2-Oxoglutarate + FADH2 (R03534, EC 1.1.99.2). Catalysed by 2-hydroxyglutarate dehydrogenase: 114181963.
4-Hydroxybutanoic acid <=> Succinate semialdehyde. 4-Hydroxybutanoic acid + NADP+ <=> Succinate semialdehyde + H+ + NADPH (R09281, EC 1.1.1.-). Catalysed by glyoxylate/succinic semialdehyde reductase: 114165868, GLYR2 (114185466).

## Compounds on the reference map, across all species
Pyruvate; Acetyl-CoA; L-Glutamate; 2-Oxoglutarate; Succinate; Succinyl-CoA; Fumarate; Methanol; Butanoyl-CoA; Acetoacetate; Acetone; Succinate semialdehyde; Butanoic acid; Acetoacetyl-CoA; 4-Aminobutanoate; (S)-3-Hydroxy-3-methylglutaryl-CoA; (R)-Malate; Diacetyl; (R)-Acetoin; Crotonoyl-CoA; 4-Hydroxybutanoic acid; (R)-3-Hydroxybutanoate; (S)-3-Hydroxybutanoyl-CoA; Maleic acid; Butanal; (S)-Acetoin; Propan-2-ol; Vinylacetyl-CoA; Glutaconyl-1-CoA; Butanoylphosphate; 2-Hydroxyglutarate; (R,R)-Butane-2,3-diol; (S,S)-Butane-2,3-diol; 2-Hydroxyglutaryl-CoA; (R)-3-Hydroxybutanoyl-CoA; (R)-3-((R)-3-Hydroxybutanoyloxy)butanoate; (S)-2-Acetolactate; 1-Butanol; Poly-beta-hydroxybutyrate; 3-Butynoate; 3-Butyn-1-al; 3-Butyn-1-ol; 4-Hydroxybutyryl-CoA; Methyl acetate; meso-2,3-Butanediol; Propane; Butane

## Modules complete in this genome
GABA (gamma-Aminobutyrate) shunt (M00027)

## Related pathways
Glycolysis / Gluconeogenesis; Citrate cycle (TCA cycle); Alanine, aspartate and glutamate metabolism; Arginine and proline metabolism; Pyruvate metabolism; Vitamin B6 metabolism
